Organism: Populus trichocarpa
Source: MapMan bin assignment (PLAZA 5.0)

Genes assigned to this bin (6):
LOC7465226, LOC7467683, LOC7469325, LOC7482798, LOC7496559, LOC7496644

MapMan bin: Carbohydrate metabolism > oxidative pentose phosphate pathway > oxidative phase > glucose-6-phosphate dehydrogenase
Identifier: 3.9.1.1
Parent bin: Carbohydrate metabolism > oxidative pentose phosphate pathway > oxidative phase
